Starch and sucrose metabolism - Chlamydia trachomatis A2497
KEGG pathway cty00500
Organism: Chlamydia trachomatis A2497 (Prokaryotes > Bacteria > Chlamydiota > Chlamydia)
Projected from a reference pathway through KEGG orthologs, so not all of it need apply to this organism.
Class: Metabolism > Carbohydrate metabolism

## Glycogen biosynthesis, glucose-1P => glycogen/starch (module M00854, complete in this genome)
1) D-Glucose 1-phosphate => UDP-glucose. Reaction R00289. No gene is listed for this step.
2) UDP-glucose => Amylose. Reaction R00292. No gene is listed for this step.
3) From the substrate of step 1: D-Glucose 1-phosphate => ADP-glucose. ATP + D-Glucose 1-phosphate <=> Diphosphate + ADP-glucose (R00948, EC 2.7.7.27). Catalysed by glucose-1-phosphate adenylyltransferase: glgC (CTR_4911).
4) ADP-glucose => Amylose. ADP-glucose + Amylose <=> ADP + Amylose (R02421, EC 2.4.1.21). Catalysed by starch synthase: glgA (CTR_8031).
5) Amylose <=> Starch (R02110, EC 2.4.1.18). Catalysed by 1,4-alpha-glucan branching enzyme: glgB (CTR_8761).

## Further reactions
  Starch => Maltodextrin. Starch + n H2O <=> (n+1) Maltodextrin (R11261, EC 3.2.1.68). Catalysed by isoamylase: CTR_0421.
  Starch => D-Glucose 1-phosphate. Starch + Orthophosphate <=> Amylose + D-Glucose 1-phosphate (R02111, EC 2.4.1.1). Catalysed by glycogen phosphorylase: glgP (CTR_2431); 4-alpha-glucanotransferase: malQ (CTR_0861).
  D-Glucose 6-phosphate <=> D-Fructose 6-phosphate (R00771, EC 5.3.1.9). Catalysed by glucose-6-phosphate isomerase: pgi (CTR_3761).
  Maltose => D-Glucose + Amylose. Amylose + n D-Glucose <=> n Maltose (R05196, EC 2.4.1.25). Catalysed by 4-alpha-glucanotransferase: malQ.

## Compounds on the reference map, across all species
UDP-glucose; D-Glucose; D-Fructose 6-phosphate; Sucrose; D-Glucose 6-phosphate; D-Fructose; D-Glucose 1-phosphate; Cellobiose; Maltose; Isomaltose; Starch; Dextran; GDP-glucose; ADP-glucose; CDP-glucose; beta-D-Glucose 1-phosphate; alpha,alpha'-Trehalose 6-phosphate; Amylose; Dextrin; Cellulose; beta-D-Glucoside; 1,3-beta-D-Glucan; Cyclomaltodextrin; alpha,alpha-Trehalose; alpha-D-Glucose 1,6-bisphosphate; Levanbiose; Cellodextrin; Maltodextrin; Sucrose 6'-phosphate; Maltose 6'-phosphate; (2,1-beta-D-Fructosyl)n; 6-Phospho-beta-D-glucosyl-(1,4)-D-glucose; 3-Ketosucrose; Levan; 1-alpha-D-[(1->4)-alpha-D-Glucosyl](n-1)-alpha-D-glucopyranoside; Sucrose 6-phosphate; alpha-Maltose 1-phosphate

## Modules complete in this genome
  Glycogen biosynthesis, glucose-1P => glycogen/starch (M00854)

## Related pathways
  Glycolysis / Gluconeogenesis; Amino sugar and nucleotide sugar metabolism
